Pathway: Protein export - Xanthobacter versatilis
KEGG pathway xau03060
Organism: Xanthobacter versatilis (Prokaryotes > Bacteria > Alphaproteobacteria > Xanthobacter)
Projected from a reference pathway through KEGG orthologs, so not all of it need apply to this organism.
Class: Genetic Information Processing > Folding, sorting and degradation

The protein export is the active transport of proteins from the cytoplasm to the exterior of the cell, or to the periplasmic compartment in Gram-negative bacteria. The sec dependent pathway is the general protein export system that transports newly synthesized proteins into or across the cell membrane. The translocation channel is formed from a conserved trimeric membrane protein complex, called the Sec61/SecY complex. The twin-arginine translocation (Tat) pathway is another protein transport system that transports folded proteins in bacteria, archaea, and chloroplasts. Many Tat systems comprise three functionally different membrane proteins, TatA, TatB, and TatC, but TatA and TatE seem to have overlapping functions, with TatA having by far the more important role.

## Genes
Xaut_4778: preprotein translocase, SecY subunit [K03076]
Xaut_3358: preprotein translocase, SecE subunit [K03073]
Xaut_4199: preprotein translocase, SecG subunit [K03075]
Xaut_4310: protein-export membrane protein SecF [K03074]
Xaut_4309: protein-export membrane protein SecD [K12257]
Xaut_4308: preprotein translocase, YajC subunit [K03210]
Xaut_1921: 60 kDa inner membrane insertion protein [K03217]
Xaut_0512: preprotein translocase, SecA subunit [K03070; EC 7.4.2.8]
Xaut_1805: protein-export protein SecB [K03071]
Xaut_1464: signal recognition particle protein [K03106; EC 3.6.5.4]
ffs (Xaut_R0023): SRP RNA; RNA component of signal recognition particle [K01983]
Xaut_0413: signal recognition particle-docking protein FtsY [K03110]
Xaut_4407: twin-arginine translocation protein, TatA/E family subunit [K03116]
Xaut_4406: twin-arginine translocation protein, TatB subunit [K03117]
Xaut_4405: Sec-independent protein translocase, TatC subunit [K03118]
Xaut_3880: signal peptidase I [K03100; EC 3.4.21.89]
Xaut_2206: lipoprotein signal peptidase [K03101; EC 3.4.23.36]
